Clusters of the STRING functional association network
Organism: Glycine max
Each line gives the genes, then the name.

A0A0R0FZZ8, A0A0R0IRG5, A0A0R0JPJ1, LOC100788616, LOC100819309, C6T151_SOYBN, C6T7D7_SOYBN, C6TMI4_SOYBN, I1JU07_SOYBN, I1JVY3_SOYBN, I1K8F9_SOYBN, I1KW87_SOYBN, I1L6N7_SOYBN, K7K6W4_SOYBN -> Mixed, incl. Protein PROTON GRADIENT REGULATION 5, and NAD(P)H-quinone oxidoreductase subunit T-like
LOC100819309, C6T7D7_SOYBN, I1JU07_SOYBN, I1K8F9_SOYBN, I1KW87_SOYBN, I1L6N7_SOYBN, K7K6W4_SOYBN -> Mixed, incl. NAD(P)H-quinone oxidoreductase subunit T-like, and NAD(P)H-quinone oxidoreductase subunit U, chloroplastic
A0A0R0FZZ8, A0A0R0IRG5, A0A0R0JPJ1, LOC100788616, C6T151_SOYBN, C6TMI4_SOYBN, I1JVY3_SOYBN -> Mixed, incl. Protein PROTON GRADIENT REGULATION 5, and Superoxide-generating NADPH oxidase activity
LOC100778186, C6SX19_SOYBN, C6T2S9_SOYBN, C6T4B6_SOYBN, I1M3I8_SOYBN, K7MW87_SOYBN -> Mixed, incl. Protein of unknown function (DUF3148), and Chlororespiratory reduction 6
A0A0R0EQ44, I1KKS8_SOYBN, I1KYS7_SOYBN, I1LCF2_SOYBN, K7KXZ9_SOYBN -> TLDc domain, and Photosynthetic electron transport in photosystem I
C6TFB5_SOYBN, I1J9Y2_SOYBN, I1JEB3_SOYBN, I1KW91_SOYBN, I1LIN1_SOYBN, K7LSM0_SOYBN -> Mostly uncharacterized, incl. Heat shock protein DnaJ, cysteine-rich domain superfamily
A0A0R0EIS1, A0A0R0F2G3, A0A0R0G4T4, LOC100802797, A0A0R0GML7, A0A0R0IEX9, LOC100527051, A0A0R0KIT8, LOC113001461, LOC100500696, A0A0R0KXL5, A0A0R0LCE2, C6T1B6_SOYBN, C6T340_SOYBN, I1J4M9_SOYBN, I1JX26_SOYBN, I1K3Q4_SOYBN, I1KB10_SOYBN, I1KB11_SOYBN, I1KPM0_SOYBN, I1KS48_SOYBN, I1L1F0_SOYBN, I1LXK1_SOYBN, I1M555_SOYBN, I1M5Q5_SOYBN, I1MCJ1_SOYBN, I1N7L8_SOYBN, K7K163_SOYBN, K7LVI8_SOYBN -> Mostly uncharacterized, incl. Cardiolipin synthase N-terminal, and DCD domain-containing protein NRP-like
A0A0R0G4T4, A0A0R0GML7, LOC100527051, A0A0R0KIT8, LOC113001461, A0A0R0KXL5, A0A0R0LCE2, C6T1B6_SOYBN, C6T340_SOYBN, I1JX26_SOYBN, I1K3Q4_SOYBN, I1KB10_SOYBN, I1KB11_SOYBN, I1KPM0_SOYBN, I1KS48_SOYBN, I1L1F0_SOYBN, I1LXK1_SOYBN, I1M555_SOYBN, K7LVI8_SOYBN -> Mixed, incl. DCD domain-containing protein NRP-like, and Ribosomal protein L18
A0A0R0G4T4, A0A0R0GML7, LOC100527051, A0A0R0KXL5, A0A0R0LCE2, C6T1B6_SOYBN, C6T340_SOYBN, I1JX26_SOYBN, I1KPM0_SOYBN, I1L1F0_SOYBN, I1LXK1_SOYBN, I1M555_SOYBN, K7LVI8_SOYBN -> Mixed, incl. DCD domain-containing protein NRP-like, and Ribosomal protein L18
A0A0R0GML7, LOC100527051, C6T1B6_SOYBN, I1JX26_SOYBN, I1KPM0_SOYBN, I1LXK1_SOYBN -> DCD domain-containing protein NRP-like, and Response to reactive oxygen species
A0A0R0G4T4, A0A0R0LCE2, C6T340_SOYBN, I1M555_SOYBN, K7LVI8_SOYBN -> Mitovirus RNA-dependent RNA polymerase, and Ribosomal protein L18
LOC113001461, I1K3Q4_SOYBN, I1KB10_SOYBN, I1KB11_SOYBN, I1KS48_SOYBN -> Uncharacterized
A0A0R0G5G0, A0A0R0GGW2, A0A0R0HCD5, A0A0R0J0U5, A0A0R0JIC4, LOC100807751, A0A0R0KPT0, LOC100787586, C6TH84_SOYBN, C6TJ85_SOYBN, C6TNV6_SOYBN, I1J6F0_SOYBN, I1JGG6_SOYBN, I1JND0_SOYBN, NCS6, I1JXG4_SOYBN, I1JXG5_SOYBN, I1KC74_SOYBN, I1KIA5_SOYBN, I1KKV5_SOYBN, I1L5G1_SOYBN, I1L9L6_SOYBN, I1LES7_SOYBN, I1LFC4_SOYBN, I1LPW0_SOYBN, I1N8C3_SOYBN, I1NFP8_SOYBN, K7KC26_SOYBN, K7KR58_SOYBN, K7KR59_SOYBN, K7L6Z8_SOYBN, K7LCE6_SOYBN, K7LPC5_SOYBN, K7LT26_SOYBN, K7LT31_SOYBN, K7MCY9_SOYBN, K7MYC1_SOYBN -> Peptidyl-diphthamide metabolic process, and Elongator holoenzyme complex
A0A0R0F2G3, A0A0R0IEX9, LOC100500696, I1J4M9_SOYBN, I1N7L8_SOYBN, K7K163_SOYBN -> Mixed, incl. Kelch motif, and Peptidase M41-like
LOC100810559, A0A0R0F7R2, A0A0R0FLE0, A0A0R0G8D0, A0A0R0GE46, A0A0R0GK03, A0A0R0GY75, A0A0R0IU53, A0A0R0JVB5, A0A0R0L9X7, LOC100796299, LOC100781993, A0A368UHZ0, C6T551_SOYBN, I1J8T1_SOYBN, I1JNL6_SOYBN, I1JQP1_SOYBN, I1K4S0_SOYBN, I1K5I6_SOYBN, I1K6B6_SOYBN, I1K7Q8_SOYBN, I1K8L0_SOYBN, I1KPH8_SOYBN, I1KTB0_SOYBN, I1KXL7_SOYBN, I1KY75_SOYBN, I1LGA7_SOYBN, I1LUI4_SOYBN, I1LX70_SOYBN, I1MD02_SOYBN, I1MMA5_SOYBN, I1MML8_SOYBN, K7K3M9_SOYBN, K7K469_SOYBN, K7K5A6_SOYBN, K7K918_SOYBN, K7KCL3_SOYBN, K7L354_SOYBN, K7LBE8_SOYBN, K7LCL4_SOYBN, K7LD55_SOYBN, K7LNG2_SOYBN, K7LNK9_SOYBN, K7M1T5_SOYBN, K7M9X4_SOYBN, K7MCH7_SOYBN, K7MRT2_SOYBN, MYB13, MYB68 -> Mostly uncharacterized, incl. Phenylcoumaran benzylic ether reductase-like, and Mitochondrial ATP synthase subunit
LOC100810559, A0A0R0F7R2, A0A0R0FLE0, A0A0R0G8D0, A0A0R0GE46, A0A0R0GK03, A0A0R0GY75, A0A0R0IU53, A0A0R0L9X7, LOC100796299, LOC100781993, A0A368UHZ0, I1J8T1_SOYBN, I1JNL6_SOYBN, I1JQP1_SOYBN, I1K4S0_SOYBN, I1K6B6_SOYBN, I1K7Q8_SOYBN, I1K8L0_SOYBN, I1KPH8_SOYBN, I1KTB0_SOYBN, I1KXL7_SOYBN, I1KY75_SOYBN, I1LGA7_SOYBN, I1LUI4_SOYBN, I1LX70_SOYBN, I1MMA5_SOYBN, I1MML8_SOYBN, K7K3M9_SOYBN, K7K469_SOYBN, K7K5A6_SOYBN, K7K918_SOYBN, K7KCL3_SOYBN, K7LBE8_SOYBN, K7LD55_SOYBN, K7LNG2_SOYBN, K7LNK9_SOYBN, K7M1T5_SOYBN, K7M9X4_SOYBN, K7MRT2_SOYBN, MYB13, MYB68 -> Mostly uncharacterized, incl. Phenylcoumaran benzylic ether reductase-like, and Mitochondrial ATP synthase subunit
A0A0R0F7R2, A0A0R0FLE0, A0A0R0G8D0, A0A0R0GE46, A0A0R0GK03, A0A0R0IU53, A0A0R0L9X7, LOC100796299, LOC100781993, A0A368UHZ0, I1J8T1_SOYBN, I1JQP1_SOYBN, I1K4S0_SOYBN, I1K6B6_SOYBN, I1K7Q8_SOYBN, I1K8L0_SOYBN, I1KPH8_SOYBN, I1KTB0_SOYBN, I1KXL7_SOYBN, I1KY75_SOYBN, I1LGA7_SOYBN, I1LUI4_SOYBN, I1LX70_SOYBN, I1MMA5_SOYBN, I1MML8_SOYBN, K7K3M9_SOYBN, K7K469_SOYBN, K7K5A6_SOYBN, K7KCL3_SOYBN, K7LBE8_SOYBN, K7LNG2_SOYBN, K7LNK9_SOYBN, K7M1T5_SOYBN, K7M9X4_SOYBN, K7MRT2_SOYBN, MYB13, MYB68 -> Mostly uncharacterized, incl. Mitochondrial ATP synthase subunit, and Phenylcoumaran benzylic ether reductase-like
A0A0R0F7R2, A0A0R0FLE0, A0A0R0G8D0, A0A0R0GE46, A0A0R0IU53, A0A0R0L9X7, LOC100796299, I1J8T1_SOYBN, I1K4S0_SOYBN, I1K6B6_SOYBN, I1K7Q8_SOYBN, I1K8L0_SOYBN, I1KPH8_SOYBN, I1KTB0_SOYBN, I1KXL7_SOYBN, I1KY75_SOYBN, I1LGA7_SOYBN, I1LUI4_SOYBN, I1MMA5_SOYBN, K7K469_SOYBN, K7K5A6_SOYBN, K7LBE8_SOYBN, K7LNG2_SOYBN, K7LNK9_SOYBN, K7M1T5_SOYBN, K7M9X4_SOYBN, K7MRT2_SOYBN -> Mixed, incl. Mitochondrial ATP synthase subunit, and Phenylcoumaran benzylic ether reductase-like
A0A0R0F7R2, A0A0R0G8D0, A0A0R0GE46, A0A0R0L9X7, LOC100796299, I1K4S0_SOYBN, I1KTB0_SOYBN, K7K469_SOYBN, K7LNK9_SOYBN, K7M1T5_SOYBN, K7M9X4_SOYBN -> Mixed, incl. Mitochondrial ATP synthase subunit, and Protein of unknown function, DUF573
A0A0R0F7R2, A0A0R0G8D0, A0A0R0GE46, I1KTB0_SOYBN, K7LNK9_SOYBN, K7M9X4_SOYBN -> Mixed, incl. Mitochondrial ATP synthase subunit, and Phosphoglycolate phosphatase activity
A0A0R0GGW2, A0A0R0JIC4, A0A0R0KPT0, C6TH84_SOYBN, I1JND0_SOYBN, NCS6, I1JXG4_SOYBN, I1JXG5_SOYBN, I1KC74_SOYBN, I1KIA5_SOYBN, I1LES7_SOYBN, I1LFC4_SOYBN, I1NFP8_SOYBN, K7KC26_SOYBN, K7KR58_SOYBN, K7KR59_SOYBN, K7LT26_SOYBN, K7MYC1_SOYBN -> Elongator holoenzyme complex, and Protein urmylation
A0A0R0FLE0, A0A0R0IU53, I1J8T1_SOYBN, I1K6B6_SOYBN, I1K7Q8_SOYBN, I1KPH8_SOYBN, I1LGA7_SOYBN, I1LUI4_SOYBN, I1MMA5_SOYBN, K7K5A6_SOYBN, K7LBE8_SOYBN, K7LNG2_SOYBN -> Mixed, incl. Phenylcoumaran benzylic ether reductase-like, and Quinolinate synthetase A
A0A0R0FLE0, A0A0R0IU53, I1J8T1_SOYBN, I1K7Q8_SOYBN, I1LGA7_SOYBN, I1MMA5_SOYBN, K7LNG2_SOYBN -> Mixed, incl. Phenylcoumaran benzylic ether reductase-like, and Quinolinate synthetase A
A0A0R0GGW2, A0A0R0JIC4, A0A0R0KPT0, C6TH84_SOYBN, I1JXG4_SOYBN, I1JXG5_SOYBN, I1KC74_SOYBN, I1KIA5_SOYBN, I1LES7_SOYBN, I1LFC4_SOYBN, I1NFP8_SOYBN, K7KC26_SOYBN -> Elongator holoenzyme complex, and Heme chaperone HemW-like
A0A0R0GK03, LOC100781993, A0A368UHZ0, I1JQP1_SOYBN, I1LX70_SOYBN, I1MML8_SOYBN, K7K3M9_SOYBN, K7KCL3_SOYBN, MYB13, MYB68 -> Mixed, incl. MatK/TrnK amino terminal region, and Zinc-finger of C2H2 type
A0A0R0GK03, I1LX70_SOYBN, I1MML8_SOYBN, K7KCL3_SOYBN, MYB13 -> Mixed, incl. MatK/TrnK amino terminal region, and Zinc-finger of C2H2 type
A0A0R0GGW2, A0A0R0KPT0, C6TH84_SOYBN, I1KC74_SOYBN, I1LFC4_SOYBN, I1NFP8_SOYBN -> Elongator holoenzyme complex
A0A0R0JVB5, C6T551_SOYBN, I1K5I6_SOYBN, K7L354_SOYBN, K7LCL4_SOYBN, K7MCH7_SOYBN -> Pathogenesis-related protein Bet v I family, and Glutaredoxin-like, plant II
A0A0R0ENI2, LOC100791202, I1JBG2_SOYBN, I1JQ59_SOYBN, I1L128_SOYBN, I1L7P7_SOYBN, I1L8E4_SOYBN, I1LA55_SOYBN, I1LKN8_SOYBN, I1M021_SOYBN, I1M5M8_SOYBN, I1N2C3_SOYBN, K7KFF2_SOYBN, K7LHJ5_SOYBN, K7LTV9_SOYBN, K7MBJ5_SOYBN, K7MGT8_SOYBN, K7MZA4_SOYBN -> Mixed, incl. Rho termination factor, N-terminal, and Protein BRANCHLESS TRICHOME-like
A0A0R0ENI2, I1JBG2_SOYBN, I1L128_SOYBN, I1L7P7_SOYBN, I1L8E4_SOYBN, I1LA55_SOYBN, I1M021_SOYBN, I1M5M8_SOYBN, K7KFF2_SOYBN, K7LHJ5_SOYBN, K7MBJ5_SOYBN, K7MGT8_SOYBN -> Mixed, incl. Rho termination factor, N-terminal, and Cytochrome c oxidase subunit 5c
A0A0R0ENI2, I1JBG2_SOYBN, I1L8E4_SOYBN, I1LA55_SOYBN, K7LHJ5_SOYBN -> Rho termination factor, N-terminal, and Cytochrome c oxidase subunit 5c
I1L128_SOYBN, I1L7P7_SOYBN, I1M021_SOYBN, I1M5M8_SOYBN, K7MBJ5_SOYBN, K7MGT8_SOYBN -> Mixed, incl. Cytochrome c oxidase subunit 5c, and F-box/kelch-repeat protein KMD1-4
LOC100791202, I1JQ59_SOYBN, I1LKN8_SOYBN, I1N2C3_SOYBN, K7MZA4_SOYBN -> Protein of unknown function (DUF1644), and Protein BRANCHLESS TRICHOME-like
LOC100795857, LOC100818832, A0A0R0JU02, A0A0R0K2F8, LOC100792161, C6SXF9_SOYBN, C6SYT9_SOYBN, I1JDR7_SOYBN, I1JQ03_SOYBN, I1JZK4_SOYBN, I1K7P3_SOYBN, I1KCY8_SOYBN, I1KME3_SOYBN, I1KU99_SOYBN, I1L9B9_SOYBN, I1LJV0_SOYBN, I1LVF3_SOYBN, I1LZI8_SOYBN, I1M520_SOYBN, I1MQA1_SOYBN, I1MVF6_SOYBN, I1NAL9_SOYBN, I1NHL6_SOYBN, K7K213_SOYBN, K7K2R1_SOYBN, K7K4T8_SOYBN, K7K7F4_SOYBN, K7K7S5_SOYBN, K7KKK1_SOYBN, K7LKI4_SOYBN, K7LLK9_SOYBN, K7LN07_SOYBN, K7LQK6_SOYBN, K7MKG4_SOYBN, K7N0Z7_SOYBN, K7N376_SOYBN -> Mixed, incl. A20-like zinc finger, and Zinc finger protein WIP
LOC100818832, A0A0R0K2F8, LOC100792161, I1JDR7_SOYBN, I1JZK4_SOYBN, I1K7P3_SOYBN, I1KCY8_SOYBN, I1KME3_SOYBN, I1KU99_SOYBN, I1LVF3_SOYBN, I1MQA1_SOYBN, I1MVF6_SOYBN, K7K213_SOYBN, K7K4T8_SOYBN, K7K7S5_SOYBN, K7KKK1_SOYBN, K7LLK9_SOYBN, K7LN07_SOYBN, K7MKG4_SOYBN -> POX domain, and Zinc finger C2H2 superfamily
A0A0R0K2F8, I1JDR7_SOYBN, I1KME3_SOYBN, I1MVF6_SOYBN, K7K213_SOYBN, K7K7S5_SOYBN -> Zinc finger C2H2 superfamily
LOC100818832, I1JZK4_SOYBN, I1KU99_SOYBN, I1LVF3_SOYBN, K7MKG4_SOYBN -> Phagocytic vesicle, and Zinc finger C2H2 superfamily
LOC100795857, A0A0R0JU02, C6SXF9_SOYBN, C6SYT9_SOYBN, I1JQ03_SOYBN, I1L9B9_SOYBN, I1LJV0_SOYBN, I1LZI8_SOYBN, I1M520_SOYBN, I1NHL6_SOYBN, K7K2R1_SOYBN, K7K7F4_SOYBN, K7LKI4_SOYBN, K7N0Z7_SOYBN, K7N376_SOYBN -> A20-like zinc finger, and Zinc finger protein WIP
LOC100795857, A0A0R0JU02, C6SYT9_SOYBN, I1LJV0_SOYBN, I1NHL6_SOYBN, K7K2R1_SOYBN, K7K7F4_SOYBN, K7LKI4_SOYBN, K7N0Z7_SOYBN, K7N376_SOYBN -> Mixed, incl. Zinc finger protein WIP, and A20-like zinc finger
LOC100795857, A0A0R0JU02, K7K7F4_SOYBN, K7LKI4_SOYBN, K7N0Z7_SOYBN -> Zinc finger protein WIP, and BTB/POZ and MATH domain-containing protein 1-6
